Organism: Metallosphaera sedula DSM 5348. Proteins placed by automatic annotation (unreviewed entries).

Sub-pathway: thiamine diphosphate from thiamine phosphate
Step 1 of 1: thiamine-phosphate kinase (EC 2.7.4.16). Genes: thiL (Msed_0019, A4YCP4)
  thiamine phosphate + ATP = thiamine diphosphate + ADP [RHEA:15913]

Pathway: thiamine diphosphate biosynthesis (cofactor biosynthesis) in Metallosphaera sedula DSM 5348.
